Pathway: Biosynthesis of unsaturated fatty acids - Rhizobiales bacterium NRL2
KEGG pathway rbm01040
Organism: Rhizobiales bacterium NRL2 (Prokaryotes > Bacteria > Alphaproteobacteria > unclassified Rhizobiales)
Derived from the reference map by orthology, which does not show that the pathway is active here.
Class: Metabolism > Lipid metabolism

Reactions:
- Palmitoyl-CoA => Hexadecanoic acid. Palmitoyl-CoA + H2O <=> CoA + Hexadecanoic acid (R01274, EC 3.1.2.2, 3.1.2.-). Catalysed by acyl-CoA thioesterase I: TEF_19940; acyl-CoA thioesterase: TEF_08415.
